Organism: Nicotiana tabacum
Source: PlantRegMap

Genes with the motif in their promoter (1135):
LOC107759020, LOC107759021, LOC107759071, LOC107759122, LOC107759126, LOC107759149, LOC107759334, LOC107759393, LOC107759398, LOC107759415, LOC107759431, LOC107759470, LOC107759488, LOC107759696, LOC107759896, LOC107759962, LOC107760004, LOC107760026, LOC107760085, LOC107760167, LOC107760173, LOC107760204, LOC107760335, LOC107760339, LOC107760504,
LOC107760508, LOC107760555, LOC107760576, LOC107760648, LOC107760741, LOC107760770, LOC107760866, LOC107760937, LOC107761086, LOC107761141, LOC107761208, LOC107761468, LOC107761487, LOC107761850, LOC107761865, LOC107761922, LOC107761966, LOC107761969, LOC107761984, LOC107761991, LOC107762045, LOC107762069, LOC107762077, LOC107762103, LOC107762164,
LOC107762165, LOC107762231, LOC107762232, LOC107762235, LOC107762269, LOC107762373, LOC107762518, LOC107762554, LOC107762572, LOC107762576, LOC107762648, LOC107762655, LOC107762696, LOC107762720, LOC107762800, LOC107762846, LOC107762885, LOC107763016, LOC107763029, LOC107763040, LOC107763100, LOC107763223, LOC107763305, LOC107763484, LOC107763548,
LOC107763731, LOC107764039, LOC107764046, LOC107764270, LOC107764324, LOC107764392, LOC107764414, LOC107764439, LOC107764481, LOC107764662, LOC107764671, LOC107764716, LOC107764791, LOC107765284, LOC107765440, LOC107765461, LOC107765512, LOC107765761, LOC107765806, LOC107765814, LOC107765897, LOC107765898, LOC107765957, LOC107765967, LOC107765971,
LOC107766219, LOC107766235, LOC107766255, LOC107766306, LOC107766357, LOC107766389, LOC107766413, LOC107766457, LOC107766637, LOC107766657, LOC107766751, LOC107766786, LOC107766794, LOC107766857, LOC107767015, LOC107767045, LOC107767067, LOC107767346, LOC107767366, LOC107767372, LOC107767373, LOC107767525, LOC107767540, LOC107767589, LOC107767637,
LOC107767658, LOC107767693, LOC107767747, LOC107767847, LOC107768095, LOC107768141, LOC107768150, LOC107768222, LOC107768239, LOC107768280, LOC107768541, LOC107768637, LOC107768723, LOC107768738, LOC107768825, LOC107768840, LOC107768897, LOC107768977, LOC107769112, LOC107769294, LOC107769314, LOC107769328, LOC107769354, LOC107769504, LOC107769697,
LOC107769712, LOC107770072, LOC107770143, LOC107770196, LOC107770245, LOC107770254, LOC107770344, LOC107770387, LOC107770566, LOC107770605, LOC107770784, LOC107770827, LOC107770846, LOC107770990, LOC107771119, LOC107771150, LOC107771153, LOC107771155, LOC107771225, LOC107771257, LOC107771322, LOC107771323, LOC107771405, LOC107771408, LOC107771547,
LOC107771557, LOC107771692, LOC107771777, LOC107771778, LOC107771787, LOC107771834, LOC107772047, LOC107772050, LOC107772129, LOC107772148, LOC107772320, LOC107772629, LOC107772672, LOC107772765, LOC107772926, LOC107773105, LOC107773142, LOC107773143, LOC107773160, LOC107773179, LOC107773307, LOC107773449, LOC107773636, LOC107773724, LOC107773795,
LOC107773925, LOC107773955, LOC107774074, LOC107774098, LOC107774159, LOC107774165, LOC107774194, LOC107774216, LOC107774236, LOC107774244, LOC107774258, LOC107774281, LOC107774368, LOC107774390, LOC107774578, LOC107774675, LOC107774773, LOC107774791, LOC107774809, LOC107774819, LOC107774838, LOC107774844, LOC107774963, LOC107775087, LOC107775096,
LOC107775105, LOC107775117, LOC107775129, LOC107775153, LOC107775263, LOC107775383, LOC107775446, LOC107775537, LOC107775553, LOC107775600, LOC107775617, LOC107775690, LOC107775760, LOC107775834, LOC107775842, LOC107775899, LOC107775926, LOC107775934, LOC107775971, LOC107776160, LOC107776343, LOC107776345, LOC107776364, LOC107776403, LOC107776415,
LOC107776474, LOC107776502, LOC107776530, LOC107776568, LOC107776648, LOC107776660, LOC107776824, LOC107776826, LOC107776853, LOC107776983, LOC107776985, LOC107777009, LOC107777126, LOC107777324, LOC107777365, LOC107777463, LOC107777641, LOC107777990, LOC107778017, LOC107778038, LOC107778315, LOC107778381, LOC107778439, LOC107778459, LOC107778461,
LOC107778494, LOC107778583, LOC107778714, LOC107778856, LOC107778866, LOC107778875, LOC107778905, LOC107778967, LOC107779082, LOC107779096, LOC107779105, LOC107779125, LOC107779162, LOC107779178, LOC107779396, LOC107779435, LOC107779511, LOC107779580, LOC107779752, LOC107779787, LOC107779833, LOC107779834, LOC107779846, LOC107779895, LOC107779902,
LOC107779926, LOC107779963, LOC107779967, LOC107779989, LOC107780102, LOC107780289, LOC107780342, LOC107780356, LOC107780683, LOC107780686, LOC107780760, LOC107780781, LOC107780802, LOC107780960, LOC107781011, LOC107781016, LOC107781143, LOC107781155, LOC107781199, LOC107781289, LOC107781294, LOC107781379, LOC107781412, LOC107781451, LOC107781523,
LOC107781527, LOC107781850, LOC107781945, LOC107781963, LOC107781975, LOC107781980, LOC107782018, LOC107782054, LOC107782118, LOC107782238, LOC107782451, LOC107782551, LOC107782554, LOC107782564, LOC107782590, LOC107782592, LOC107782615, LOC107782620, LOC107782771, LOC107782871, LOC107782882, LOC107782883, LOC107782937, LOC107783085, LOC107783092,
LOC107783210, LOC107783286, LOC107783299, LOC107783301, LOC107783387, LOC107783394, LOC107783486, LOC107783849, LOC107784006, LOC107784048, LOC107784059, LOC107784083, LOC107784110, LOC107784235, LOC107784240, LOC107784242, LOC107784254, LOC107784441, LOC107784543, LOC107784600, LOC107784620, LOC107784713, LOC107784727, LOC107784772, LOC107784878,
LOC107784895, LOC107785040, LOC107785112, LOC107785134, LOC107785209, LOC107785534, LOC107785570, LOC107785616, LOC107785688, LOC107785769, LOC107785778, LOC107785899, LOC107786067, LOC107786129, LOC107786353, LOC107786437, LOC107786524, LOC107786576, LOC107786702, LOC107786733, LOC107786736, LOC107786762, LOC107786795, LOC107786823, LOC107786878,
LOC107786904, LOC107786967, LOC107787226, LOC107787309, LOC107787378, LOC107787539, LOC107787617, LOC107787658, LOC107787663, LOC107787679, LOC107787822, LOC107787891, LOC107787944, LOC107787957, LOC107788123, LOC107788235, LOC107788388, LOC107788415, LOC107788578, LOC107788585, LOC107788599, LOC107788668, LOC107788674, LOC107788684, LOC107788694,
LOC107788760, LOC107788803, LOC107789064, LOC107789089, LOC107789320, LOC107789341, LOC107789417, LOC107789484, LOC107789522, LOC107789551, LOC107789581, LOC107789750, LOC107789936, LOC107789942, LOC107789956, LOC107790004, LOC107790146, LOC107790222, LOC107790231, LOC107790235, LOC107790270, LOC107790356, LOC107790457, LOC107790565, LOC107790575,
LOC107790636, LOC107790640, LOC107790682, LOC107790728, LOC107790772, LOC107790787, LOC107790875, LOC107790907, LOC107790912, LOC107790929, LOC107791066, LOC107791081, LOC107791139, LOC107791154, LOC107791175, LOC107791177, LOC107791200, LOC107791204, LOC107791218, LOC107791224, LOC107791232, LOC107791345, LOC107791458, LOC107791468, LOC107791563,
LOC107791571, LOC107791600, LOC107791629, LOC107791671, LOC107791861, LOC107791901, LOC107791911, LOC107791939, LOC107791969, LOC107792013, LOC107792155, LOC107792180, LOC107792218, LOC107792281, LOC107792422, LOC107792445, LOC107792552, LOC107792593, LOC107792629, LOC107792659, LOC107792668, LOC107792731, LOC107792756, LOC107792771, LOC107792909,
LOC107792967, LOC107793224, LOC107793322, LOC107793388, LOC107793437, LOC107793462, LOC107793522, LOC107793537, LOC107793538, LOC107793573, LOC107793660, LOC107793684, LOC107793819, LOC107793870, LOC107793891, LOC107793910, LOC107793931, LOC107793992, LOC107794035, LOC107794100, LOC107794129, LOC107794130, LOC107794133, LOC107794299, LOC107794329,
LOC107794331, LOC107794364, LOC107794384, LOC107794414, LOC107794615, LOC107794768, LOC107794835, LOC107795021, LOC107795039, LOC107795091, LOC107795097, LOC107795135, LOC107795148, LOC107795213, LOC107795222, LOC107795236, LOC107795382, LOC107795435, LOC107795442, LOC107795458, LOC107795587, LOC107795668, LOC107795701, LOC107795795, LOC107795901,
LOC107796012, LOC107796195, LOC107796269, LOC107796339, LOC107796421, LOC107796563, LOC107796606, LOC107796686, LOC107796714, LOC107796774, LOC107796829, LOC107796875, LOC107796900, LOC107796950, LOC107797089, LOC107797130, LOC107797153, LOC107797183, LOC107797220, LOC107797257, LOC107797382, LOC107797522, LOC107797788, LOC107797809, LOC107797861,
LOC107797889, LOC107797906, LOC107797920, LOC107797972, LOC107798032, LOC107798054, LOC107798077, LOC107798079, LOC107798198, LOC107798199, LOC107798312, LOC107798334, LOC107798403, LOC107798430, LOC107798443, LOC107798448, LOC107798480, LOC107798489, LOC107798520, LOC107798523, LOC107798594, LOC107798612, LOC107798703, LOC107798764, LOC107798770,
LOC107798855, LOC107798878, LOC107798888, LOC107798944, LOC107799014, LOC107799035, LOC107799076, LOC107799109, LOC107799162, LOC107799197, LOC107799208, LOC107799226, LOC107799227, LOC107799285, LOC107799314, LOC107799328, LOC107799364, LOC107799375, LOC107799427, LOC107799469, LOC107799578, LOC107799708, LOC107799717, LOC107799749, LOC107799789,
LOC107799904, LOC107799958, LOC107799968, LOC107800041, LOC107800210, LOC107800232, LOC107800260, LOC107800334, LOC107800338, LOC107800463, LOC107800466, LOC107800475, LOC107800515, LOC107800582, LOC107800585, LOC107800632, LOC107800666, LOC107800766, LOC107800821, LOC107800871, LOC107800965, LOC107801027, LOC107801036, LOC107801076, LOC107801253,
LOC107801267, LOC107801311, LOC107801553, LOC107801554, LOC107801587, LOC107801658, LOC107801825, LOC107801956, LOC107802025, LOC107802039, LOC107802214, LOC107802239, LOC107802290, LOC107802329, LOC107802491, LOC107802495, LOC107802520, LOC107802578, LOC107802637, LOC107802646, LOC107802719, LOC107802741, LOC107802769, LOC107803038, LOC107803094,
LOC107803230, LOC107803427, LOC107803477, LOC107803539, LOC107803568, LOC107803630, LOC107803642, LOC107803795, LOC107803812, LOC107804112, LOC107804178, LOC107804215, LOC107804248, LOC107804310, LOC107804341, LOC107804360, LOC107804377, LOC107804425, LOC107804433, LOC107804590, LOC107804761, LOC107804775, LOC107804802, LOC107804832, LOC107804872,
LOC107804885, LOC107805012, LOC107805058, LOC107805133, LOC107805142, LOC107805175, LOC107805199, LOC107805277, LOC107805305, LOC107805343, LOC107805346, LOC107805525, LOC107805534, LOC107805545, LOC107805569, LOC107805648, LOC107805657, LOC107805664, LOC107805671, LOC107805811, LOC107805873, LOC107805880, LOC107805902, LOC107805908, LOC107805992,
LOC107806010, LOC107806028, LOC107806053, LOC107806068, LOC107806097, LOC107806103, LOC107806118, LOC107806143, LOC107806343, LOC107806457, LOC107806490, LOC107806516, LOC107806586, LOC107806660, LOC107806792, LOC107806834, LOC107806956, LOC107806964, LOC107807003, LOC107807028, LOC107807114, LOC107807173, LOC107807196, LOC107807223, LOC107807248,
LOC107807261, LOC107807346, LOC107807591, LOC107807858, LOC107807872, LOC107807927, LOC107807932, LOC107808054, LOC107808073, LOC107808182, LOC107808226, LOC107808234, LOC107808274, LOC107808340, LOC107808382, LOC107808442, LOC107808449, LOC107808536, LOC107808664, LOC107809089, LOC107809152, LOC107809304, LOC107809403, LOC107809444, LOC107809500,
LOC107809524, LOC107809573, LOC107809581, LOC107809612, LOC107809836, LOC107809864, LOC107809866, LOC107809895, LOC107809984, LOC107810046, LOC107810050, LOC107810077, LOC107810088, LOC107810104, LOC107810113, LOC107810114, LOC107810242, LOC107810291, LOC107810401, LOC107810431, LOC107810499, LOC107810594, LOC107810603, LOC107810628, LOC107810660,
LOC107810766, LOC107810842, LOC107810991, LOC107811070, LOC107811087, LOC107811104, LOC107811163, LOC107811204, LOC107811307, LOC107811336, LOC107811343, LOC107811384, LOC107811427, LOC107811466, LOC107811567, LOC107811634, LOC107811763, LOC107811790, LOC107811791, LOC107811835, LOC107812091, LOC107812103, LOC107812112, LOC107812121, LOC107812129,
LOC107812292, LOC107812317, LOC107812362, LOC107812372, LOC107812424, LOC107812619, LOC107812699, LOC107812818, LOC107812833, LOC107812835, LOC107812841, LOC107812902, LOC107812980, LOC107812985, LOC107813093, LOC107813094, LOC107813161, LOC107813218, LOC107813227, LOC107813264, LOC107813305, LOC107813507, LOC107813512, LOC107813593, LOC107813609,
LOC107813661, LOC107813802, LOC107813833, LOC107813874, LOC107813894, LOC107813930, LOC107814034, LOC107814052, LOC107814118, LOC107814241, LOC107814415, LOC107814463, LOC107814480, LOC107814499, LOC107814530, LOC107814586, LOC107814605, LOC107814622, LOC107814644, LOC107814775, LOC107814821, LOC107815028, LOC107815040, LOC107815177, LOC107815217,
LOC107815302, LOC107815585, LOC107815664, LOC107815728, LOC107815964, LOC107816006, LOC107816023, LOC107816086, LOC107816135, LOC107816169, LOC107816206, LOC107816284, LOC107816349, LOC107816365, LOC107816415, LOC107816465, LOC107816487, LOC107816521, LOC107816559, LOC107816600, LOC107816635, LOC107816677, LOC107816699, LOC107816714, LOC107816834,
LOC107816903, LOC107816912, LOC107816948, LOC107816971, LOC107817012, LOC107817030, LOC107817055, LOC107817131, LOC107817204, LOC107817312, LOC107817321, LOC107817342, LOC107817391, LOC107817392, LOC107817638, LOC107817652, LOC107817653, LOC107817753, LOC107817763, LOC107817894, LOC107817933, LOC107818144, LOC107818171, LOC107818230, LOC107818426,
LOC107818435, LOC107818478, LOC107818486, LOC107818523, LOC107818626, LOC107818634, LOC107818654, LOC107818694, LOC107818800, LOC107818814, LOC107819011, LOC107819033, LOC107819084, LOC107819119, LOC107819155, LOC107819170, LOC107819179, LOC107819220, LOC107819259, LOC107819298, LOC107819402, LOC107819408, LOC107819592, LOC107819754, LOC107819785,
LOC107819811, LOC107819828, LOC107819887, LOC107819906, LOC107820011, LOC107820027, LOC107820128, LOC107820172, LOC107820181, LOC107820207, LOC107820284, LOC107820595, LOC107820654, LOC107820712, LOC107820914, LOC107820978, LOC107821094, LOC107821210, LOC107821220, LOC107821279, LOC107821333, LOC107821336, LOC107821348, LOC107821362, LOC107821411,
LOC107821519, LOC107821599, LOC107821600, LOC107821626, LOC107821672, LOC107821698, LOC107821702, LOC107821748, LOC107821792, LOC107821815, LOC107821835, LOC107821969, LOC107822206, LOC107822370, LOC107822406, LOC107822436, LOC107822562, LOC107822569, LOC107822576, LOC107822594, LOC107822612, LOC107822624, LOC107822855, LOC107822934, LOC107822969,
LOC107823140, LOC107823144, LOC107823211, LOC107823245, LOC107823394, LOC107823462, LOC107823519, LOC107823568, LOC107823584, LOC107823587, LOC107823608, LOC107823638, LOC107823669, LOC107823823, LOC107823923, LOC107823939, LOC107823974, LOC107824072, LOC107824242, LOC107824252, LOC107824410, LOC107824497, LOC107824516, LOC107824526, LOC107824720,
LOC107824747, LOC107824768, LOC107824769, LOC107824779, LOC107824808, LOC107824863, LOC107824973, LOC107824993, LOC107825001, LOC107825125, LOC107825259, LOC107825401, LOC107825405, LOC107825453, LOC107825479, LOC107825495, LOC107825630, LOC107825830, LOC107825905, LOC107825970, LOC107826121, LOC107826187, LOC107826243, LOC107826314, LOC107826336,
LOC107826627, LOC107826628, LOC107826713, LOC107826724, LOC107826833, LOC107826898, LOC107826950, LOC107827003, LOC107827115, LOC107827232, LOC107827244, LOC107827454, LOC107827553, LOC107827556, LOC107827577, LOC107827648, LOC107827762, LOC107827892, LOC107827964, LOC107828056, LOC107828069, LOC107828089, LOC107828144, LOC107828183, LOC107828231,
LOC107828272, LOC107828436, LOC107828454, LOC107828460, LOC107828535, LOC107828586, LOC107828735, LOC107828758, LOC107828772, LOC107828994, LOC107829043, LOC107829244, LOC107829312, LOC107829497, LOC107829507, LOC107829542, LOC107829610, LOC107829725, LOC107829792, LOC107829835, LOC107829846, LOC107829848, LOC107829911, LOC107829967, LOC107830139,
LOC107830230, LOC107830248, LOC107830255, LOC107830256, LOC107830299, LOC107830326, LOC107830341, LOC107830835, LOC107830872, LOC107830926, LOC107831003, LOC107831112, LOC107831154, LOC107831161, LOC107831436, LOC107831496, LOC107831614, LOC107831646, LOC107831658, LOC107831706, LOC107831750, LOC107831841, LOC107831848, LOC107832182, LOC107832288,
LOC107832293, LOC107832355, LOC107832430, LOC107832638, TRNAA-UGC, TRNAE-CUC, TRNAG-UCC, TRNAH-GUG, TRNAP-UGG, TRNAY-GUA

Regulon: LOC107825706 targets
